# Cellular respiration > glycolysis > methylglyoxal degradation > glutathione-independent glyoxalase (GLY-III)

Organism: Carica papaya
Source: MapMan bin assignment (PLAZA 5.0)

Genes assigned to this bin (3):
- Cpa.g.sc1042.1
- Cpa.g.sc1042.3
- Cpa.g.sc2658.1

Identifier: 2.1.2.3
Parent bin: Cellular respiration > glycolysis > methylglyoxal degradation
